Organism: Chlamydomonas reinhardtii
Source: MapMan bin assignment (MapMan 3, JGI v5.5)

Acetylornithine (1):
CHLRE_09g413750v5

MapMan bin: amino acid metabolism > degradation > branched chain group > shared;amino acid metabolism > synthesis > glutamate family > arginine
Parent bin: amino acid metabolism > degradation > branched chain group > shared;amino acid metabolism > synthesis > glutamate family
Child terms with annotated genes: amino acid metabolism > degradation > branched chain group > shared;amino acid metabolism > synthesis > glutamate family > arginine > acetylornithine aminotransferase;amino acid metabolism (1)
